Alanine, aspartate and glutamate metabolism - Gekko japonicus (Schlegel's Japanese gecko)
KEGG pathway gja00250
Organism: Gekko japonicus (Schlegel's Japanese gecko) (Eukaryotes > Animals > Reptiles > Squamata)
The steps and any description are KEGG's general ones. This genome's genes are matched to them by orthology.
Class: Metabolism > Amino acid metabolism

[GABA (gamma-Aminobutyrate) shunt (module M00027, complete in this genome)]
(1) L-Glutamate => 4-Aminobutanoate. L-Glutamate <=> 4-Aminobutanoate + CO2 (R00261, EC 4.1.1.15). Catalysed by glutamate decarboxylase: GAD1 (107107047), GAD2 (107113056).
(2) 4-Aminobutanoate <=> Succinate semialdehyde. 4-Aminobutanoate + 2-Oxoglutarate <=> Succinate semialdehyde + L-Glutamate (R01648, EC 2.6.1.19). Catalysed by 4-aminobutyrate aminotransferase / (S)-3-amino-2-methylpropionate transaminase: ABAT (107115804).
(3) Succinate semialdehyde => Succinate. Succinate semialdehyde + NAD+ + H2O <=> Succinate + NADH + H+ (R00713, EC 1.2.1.24). Catalysed by succinate-semialdehyde dehydrogenase: ALDH5A1 (107113410).

[Further reactions]
- L-Glutamate <=> Ammonia + 2-Oxoglutarate. L-Glutamate + NAD+ + H2O <=> 2-Oxoglutarate + Ammonia + NADH + H+ (R00243, EC 1.4.1.3). Catalysed by glutamate dehydrogenase (NAD(P)+): GLUD1 (107122547).
- L-Glutamate <=> Ammonia + 2-Oxoglutarate. L-Glutamate + NADP+ + H2O <=> 2-Oxoglutarate + Ammonia + NADPH + H+ (R00248, EC 1.4.1.3). Catalysed by glutamate dehydrogenase (NAD(P)+): GLUD1.
- L-Glutamate => L-Glutamine. ATP + L-Glutamate + Ammonia <=> ADP + Orthophosphate + L-Glutamine (R00253, EC 6.3.1.2). Catalysed by glutamine synthetase: 107113657, 107118791.
- L-Glutamine => Ammonia + L-Glutamate. L-Glutamine + H2O <=> L-Glutamate + Ammonia (R00256, EC 3.5.1.2, 6.3.5.5). Catalysed by glutaminase: GLS (107108390); carbamoyl-phosphate synthase / aspartate carbamoyltransferase / dihydroorotase: CAD (107113765).
- L-Glutamine => Carbamoyl phosphate. 2 ATP + L-Glutamine + HCO3- + H2O <=> 2 ADP + Orthophosphate + L-Glutamate + Carbamoyl phosphate (R00575, EC 6.3.5.5). Catalysed by carbamoyl-phosphate synthase / aspartate carbamoyltransferase / dihydroorotase: CAD.
- 2-Oxoglutaramate => 2-Oxoglutarate. 2-Oxoglutaramate + H2O <=> 2-Oxoglutarate + Ammonia (R00269, EC 3.5.1.3). Catalysed by omega-amidase: NIT2 (107109950).
- L-Glutamine => D-Glucosamine 6-phosphate. L-Glutamine + D-Fructose 6-phosphate <=> L-Glutamate + D-Glucosamine 6-phosphate (R00768, EC 2.6.1.16). Catalysed by glutamine---fructose-6-phosphate transaminase (isomerizing): GFPT1 (107118725), GFPT2 (107123712).
- L-Glutamine => 5-Phosphoribosylamine. 5-Phosphoribosylamine + Diphosphate + L-Glutamate <=> L-Glutamine + 5-Phospho-alpha-D-ribose 1-diphosphate + H2O (R01072, EC 2.4.2.14). Catalysed by amidophosphoribosyltransferase: PPAT (107123143).
- (S)-1-Pyrroline-5-carboxylate <=> L-Glutamate. (S)-1-Pyrroline-5-carboxylate + NAD+ + 2 H2O <=> L-Glutamate + NADH + H+ (R00707, EC 1.2.1.88). Catalysed by 1-pyrroline-5-carboxylate dehydrogenase: ALDH4A1 (107111605).
- (S)-1-Pyrroline-5-carboxylate <=> L-Glutamate. (S)-1-Pyrroline-5-carboxylate + NADP+ + 2 H2O <=> L-Glutamate + NADPH + H+ (R00708, EC 1.2.1.88). Catalysed by 1-pyrroline-5-carboxylate dehydrogenase: ALDH4A1.
- Citrate => beta-Citryl-L-glutamate. ATP + Citrate + L-Glutamate <=> ADP + Orthophosphate + beta-Citryl-L-glutamate (R10677, EC 6.3.1.17). Catalysed by beta-citrylglutamate/N-acetylaspartylglutamate synthase: RIMKLB (107117747).
- L-Alanine <=> Pyruvate. L-Alanine + 2-Oxoglutarate <=> Pyruvate + L-Glutamate (R00258, EC 2.6.1.2). Catalysed by alanine transaminase: GPT2 (107108887), GPT (107120811).
- L-Alanine => Pyruvate. L-Alanine + Glyoxylate <=> Pyruvate + Glycine (R00369, EC 2.6.1.44). Catalysed by alanine-glyoxylate transaminase / (R)-3-amino-2-methylpropionate-pyruvate transaminase: AGXT2 (107107502); alanine-glyoxylate transaminase / serine-glyoxylate transaminase / serine-pyruvate transaminase: AGXT (107123591).
- 2-Oxosuccinamate => Oxaloacetate. 2-Oxosuccinamate + H2O <=> Oxaloacetate + Ammonia (R00348, EC 3.5.1.3). Catalysed by omega-amidase: NIT2.
- L-Aspartate <=> Oxaloacetate. L-Aspartate + 2-Oxoglutarate <=> Oxaloacetate + L-Glutamate (R00355, EC 2.6.1.1). Catalysed by aspartate aminotransferase, cytoplasmic: GOT1L1 (107108160), GOT1 (107121133); aspartate aminotransferase, mitochondrial: GOT2 (107125684).
- L-Aspartate => Oxaloacetate. L-Aspartate + H2O + Oxygen <=> Oxaloacetate + Ammonia + Hydrogen peroxide (R00357, EC 1.4.3.2). Catalysed by L-amino-acid oxidase: 107124516, 107124520.
- D-Aspartate => Oxaloacetate. D-Aspartate + H2O + Oxygen <=> Oxaloacetate + Ammonia + Hydrogen peroxide (R00359, EC 1.4.3.1). Catalysed by D-aspartate oxidase: DDO (107109811).
- L-Asparagine => L-Aspartate. L-Asparagine + H2O <=> L-Aspartate + Ammonia (R00485, EC 3.5.1.1). Catalysed by L-asparaginase / beta-aspartyl-peptidase: ASRGL1 (107118538).
- L-Aspartate => N-Acetyl-L-aspartate. Acetyl-CoA + L-Aspartate <=> CoA + N-Acetyl-L-aspartate (R00487, EC 2.3.1.17). Catalysed by aspartate N-acetyltransferase: ASPNAT (107121903).
- N-Acetyl-L-aspartate => L-Aspartate. N-Acetyl-L-aspartate + H2O <=> Acetate + L-Aspartate (R00488, EC 3.5.1.15). Catalysed by aspartoacylase: ASPA (107106700).
- L-Aspartate <=> L-Asparagine. ATP + L-Aspartate + L-Glutamine + H2O <=> AMP + Diphosphate + L-Asparagine + L-Glutamate (R00578, EC 6.3.5.4). Catalysed by asparagine synthase (glutamine-hydrolysing): ASNS (107110201).
- L-Aspartate => N6-(1,2-Dicarboxyethyl)-AMP. GTP + IMP + L-Aspartate <=> GDP + Orthophosphate + N6-(1,2-Dicarboxyethyl)-AMP (R01135, EC 6.3.4.4). Catalysed by adenylosuccinate synthase: ADSS1 (107108182), 107111233, ADSS2 (107121512).
- N6-(1,2-Dicarboxyethyl)-AMP => Fumarate. N6-(1,2-Dicarboxyethyl)-AMP <=> Fumarate + AMP (R01083, EC 4.3.2.2). Catalysed by adenylosuccinate lyase: ADSL (107117130).
- L-Aspartate => N-Carbamoyl-L-aspartate. Carbamoyl phosphate + L-Aspartate <=> Orthophosphate + N-Carbamoyl-L-aspartate (R01397, EC 2.1.3.2). Catalysed by carbamoyl-phosphate synthase / aspartate carbamoyltransferase / dihydroorotase: CAD.
- L-Aspartate => N-(L-Arginino)succinate. ATP + L-Citrulline + L-Aspartate <=> AMP + Diphosphate + N-(L-Arginino)succinate (R01954, EC 6.3.4.5). Catalysed by argininosuccinate synthase: ASS1 (107110689).
- N-(L-Arginino)succinate => Fumarate. N-(L-Arginino)succinate <=> Fumarate + L-Arginine (R01086, EC 4.3.2.1). Catalysed by argininosuccinate lyase: ASL (107112499).
- N-Acetyl-L-aspartate => N-Acetylaspartylglutamate. ATP + N-Acetyl-L-aspartate + L-Glutamate <=> ADP + Orthophosphate + N-Acetylaspartylglutamate (R10678, EC 6.3.2.41). Catalysed by beta-citrylglutamate/N-acetylaspartylglutamate synthase: RIMKLB.
- N-Acetylaspartylglutamate => N-Acetyl-L-aspartate. N-Acetylaspartylglutamate + H2O <=> N-Acetyl-L-aspartate + L-Glutamate (R10687, EC 3.4.17.21). Catalysed by glutamate carboxypeptidase II (folate hydrolase 1): 107124070.
- N-Acetylaspartylglutamylglutamate => N-Acetylaspartylglutamate. N-Acetylaspartylglutamylglutamate + H2O <=> N-Acetylaspartylglutamate + L-Glutamate (R10688, EC 3.4.17.21). Catalysed by glutamate carboxypeptidase II (folate hydrolase 1): 107124070.

[Compounds on the reference map, across all species]
Ammonia; Pyruvate; L-Glutamate; 2-Oxoglutarate; Oxaloacetate; L-Alanine; Succinate; L-Aspartate; L-Glutamine; Fumarate; L-Asparagine; Citrate; Carbamoyl phosphate; Succinate semialdehyde; 4-Aminobutanoate; D-Glucosamine 6-phosphate; D-Aspartate; N-Carbamoyl-L-aspartate; 2-Oxoglutaramate; N-Acetyl-L-aspartate; 2-Oxosuccinamate; 5-Phosphoribosylamine; N-(L-Arginino)succinate; N6-(1,2-Dicarboxyethyl)-AMP; (S)-1-Pyrroline-5-carboxylate; N-Acetylaspartylglutamate; beta-Citryl-L-glutamate; N-Acetylaspartylglutamylglutamate

[Modules complete in this genome]
- GABA (gamma-Aminobutyrate) shunt (M00027)

[Related pathways]
- Glycolysis / Gluconeogenesis; Citrate cycle (TCA cycle); Arginine biosynthesis; Purine metabolism; Pyrimidine metabolism; Glycine, serine and threonine metabolism; Arginine and proline metabolism; Histidine metabolism; beta-Alanine metabolism; D-Amino acid metabolism; Glutathione metabolism; Amino sugar and nucleotide sugar metabolism; Pyruvate metabolism; Glyoxylate and dicarboxylate metabolism; Butanoate metabolism; Nicotinate and nicotinamide metabolism; Pantothenate and CoA biosynthesis; Porphyrin metabolism; Nitrogen metabolism
